# Ubiquinone and other terpenoid-quinone biosynthesis - Sphingorhabdus lacus
KEGG pathway slaa00130
Organism: Sphingorhabdus lacus (Prokaryotes > Bacteria > Alphaproteobacteria > Sphingorhabdus)
Projected from a reference pathway through KEGG orthologs, so not all of it need apply to this organism.
Only part of this genome's gene assignments is listed here.
Class: Metabolism > Metabolism of cofactors and vitamins

Ubiquinone (UQ), also called coenzyme Q, and plastoquinone (PQ) are electron carriers in oxidative phosphorylation and photosynthesis, respectively. The quinoid nucleus of ubiquinone is derived from the shikimate pathway; 4-hydroxybenzoate is directly formed from chorismate in bacteria, while it can be formed from either chorismate or tyrosine in yeast. The following biosynthesis of terpenoid moiety involves reactions of prenylation, decarboxylation, and three hydroxylations alternating with three methylations. The order of these reactions are somewhat different between bacteria and yeast. Phylloquinone (vitamin K1), menaquinone (vitamin K2), and tocopherol (vitamin E) are fat-soluble vitamins. Phylloquinone is a compound present in all photosynthetic plants serving as a cofactor for photosystem I-mediated electron transport. Menaquinone is an obligatory component of the electron-transfer pathway in bacteria.

## Ubiquinone biosynthesis, prokaryotes, chorismate (+ polyprenyl-PP) => ubiquinol (module M00117, partly present)
1. Chorismate <=> 4-Hydroxybenzoate. Reaction R01302.
2. 4-Hydroxybenzoate + all-trans-Polyprenyl diphosphate => 4-Hydroxy-3-polyprenylbenzoate. all-trans-Polyprenyl diphosphate + 4-Hydroxybenzoate <=> 4-Hydroxy-3-polyprenylbenzoate + Diphosphate (R05000, EC 2.5.1.39). Catalysed by 4-hydroxybenzoate polyprenyltransferase: EUU25_09460.
3. 4-Hydroxy-3-polyprenylbenzoate => 2-Polyprenylphenol. Reaction R04985.
4. 2-Polyprenylphenol => 2-Polyprenyl-6-hydroxyphenol. Reaction R08768.
5. 2-Polyprenyl-6-hydroxyphenol => 2-Polyprenyl-6-methoxyphenol. 2-Polyprenyl-6-hydroxyphenol + S-Adenosyl-L-methionine <=> 2-Polyprenyl-6-methoxyphenol + S-Adenosyl-L-homocysteine (R08769, EC 2.1.1.222). Catalysed by 2-polyprenyl-6-hydroxyphenyl methylase / 3-demethylubiquinone-9 3-methyltransferase: ubiG (EUU25_01080).
6. 2-Polyprenyl-6-methoxyphenol => 2-Methoxy-6-all-trans-polyprenyl-1,4-benzoquinol. Reaction R12658.
7. 2-Methoxy-6-all-trans-polyprenyl-1,4-benzoquinol => 5-Methoxy-2-methyl-3-(all-trans-polyprenyl)benzene-1,4-diol. S-Adenosyl-L-methionine + 2-Methoxy-6-all-trans-polyprenyl-1,4-benzoquinol <=> S-Adenosyl-L-homocysteine + 5-Methoxy-2-methyl-3-(all-trans-polyprenyl)benzene-1,4-diol (R09737, EC 2.1.1.201). Catalysed by demethylmenaquinone methyltransferase / 2-methoxy-6-polyprenyl-1,4-benzoquinol methylase: EUU25_01285.
8. 5-Methoxy-2-methyl-3-(all-trans-polyprenyl)benzene-1,4-diol => 3-Demethylubiquinol. 5-Methoxy-2-methyl-3-(all-trans-polyprenyl)benzene-1,4-diol + Reduced acceptor + Oxygen <=> 3-Demethylubiquinol + Acceptor + H2O (R12067, EC 1.14.99.60). Catalysed by 3-demethoxyubiquinol 3-hydroxylase: EUU25_13990.
9. 3-Demethylubiquinol => Ubiquinol. S-Adenosyl-L-methionine + 3-Demethylubiquinol <=> S-Adenosyl-L-homocysteine + Ubiquinol (R12657, EC 2.1.1.64). Catalysed by 2-polyprenyl-6-hydroxyphenyl methylase / 3-demethylubiquinone-9 3-methyltransferase: ubiG.

## Further reactions
- 1,4-Dihydroxy-2-naphthoyl-CoA => 1,4-Dihydroxy-2-naphthoate. 1,4-Dihydroxy-2-naphthoyl-CoA + H2O <=> 1,4-Dihydroxy-2-naphthoate + CoA (R07262, EC 3.1.2.28). Catalysed by 1,4-dihydroxy-2-naphthoyl-CoA hydrolase: EUU25_09430.
- Demethylmenaquinol => Menaquinol. Demethylmenaquinol + S-Adenosyl-L-methionine <=> Menaquinol + S-Adenosyl-L-homocysteine (R09736, EC 2.1.1.163). Catalysed by demethylmenaquinone methyltransferase / 2-methoxy-6-polyprenyl-1,4-benzoquinol methylase: EUU25_01285.
- Phylloquinone => Phylloquinol. Phylloquinone + NADH + H+ <=> Phylloquinol + NAD+ (R03816, EC 1.6.5.2). Catalysed by NAD(P)H dehydrogenase (quinone): EUU25_01020, EUU25_10510.
- Links 2-Polyprenyl-3-methyl-6-methoxy-1,4-benzoquinone and 2-Polyprenyl-3-methyl-5-hydroxy-6-methoxy-1,4-benzoquinone. 2-Polyprenyl-3-methyl-6-methoxy-1,4-benzoquinone + Reduced acceptor + Oxygen <=> 2-Polyprenyl-3-methyl-5-hydroxy-6-methoxy-1,4-benzoquinone + Acceptor + H2O (R08775, EC 1.14.13.-). Catalysed by 3-demethoxyubiquinol 3-hydroxylase: EUU25_13990.
- Menaquinone => Menaquinol. Menaquinone + H+ + NADH <=> Menaquinol + NAD+ (R02964, EC 1.6.5.2). Catalysed by NAD(P)H dehydrogenase (quinone): EUU25_01020, EUU25_10510.
- 3-(4-Hydroxyphenyl)pyruvate => Homogentisate. 3-(4-Hydroxyphenyl)pyruvate + Oxygen <=> Homogentisate + CO2 (R02521, EC 1.13.11.27). Catalysed by 4-hydroxyphenylpyruvate dioxygenase: hppD (EUU25_07070), hppD (EUU25_08990).
- 2-Polyprenyl-6-methoxy-1,4-benzoquinone + S-Adenosyl-L-methionine <=> 2-Polyprenyl-3-methyl-6-methoxy-1,4-benzoquinone + S-Adenosyl-L-homocysteine (R08774). Catalysed by demethylmenaquinone methyltransferase / 2-methoxy-6-polyprenyl-1,4-benzoquinol methylase: EUU25_01285.
